Fatty acid biosynthesis in Balnearium lithotrophicum

Class: Lipid metabolism. Proteins placed by automatic annotation (unreviewed entries).

Member: beta-ketoacyl-[acyl-carrier-protein] synthase III (EC 2.3.1.180). Genes: fabH (SAMN06269117_10388, A0A521B2E4)
  malonyl-[ACP] + acetyl-CoA + H(+) = 3-oxobutanoyl-[ACP] + CO2 + CoA [RHEA:12080]
Member: 3-oxoacyl-[acyl-carrier-protein] reductase (EC 1.1.1.100). Genes: SAMN06269117_1333 (A0A521E4K7)
  a (3R)-hydroxyacyl-[ACP] + NADP(+) = a 3-oxoacyl-[ACP] + NADPH + H(+) [RHEA:17397]
Member: beta-ketoacyl-[acyl-carrier-protein] synthase I (EC 2.3.1.41); beta-ketoacyl-[acyl-carrier-protein] synthase II (EC 2.3.1.179). Genes: SAMN06269117_10498 (A0A521BAI0)
  a fatty acyl-[ACP] + malonyl-[ACP] + H(+) = a 3-oxoacyl-[ACP] + holo-[ACP] + CO2 [RHEA:22836]
  (9Z)-hexadecenoyl-[ACP] + malonyl-[ACP] + H(+) = 3-oxo-(11Z)-octadecenoyl-[ACP] + holo-[ACP] + CO2 [RHEA:55040]
Other members. Genes: SAMN06269117_10813 (A0A521BVG7), acpP (SAMN06269117_1334, A0A521E4M9)
